A KEGG organism pathway
Organism: Cyanistes caeruleus (blue tit) (Eukaryotes > Animals > Birds > Passeriformes)
Projected from a reference pathway through KEGG orthologs, so not all of it need apply to this organism.

Reaction sequence 1 (genes listed for only part of it):
Step 1: D-Glucose 1-phosphate => UDP-glucose. UTP + D-Glucose 1-phosphate <=> Diphosphate + UDP-glucose (R00289, EC 2.7.7.9). Catalysed by UTP--glucose-1-phosphate uridylyltransferase: UGP2 (111926536).
Step 2: UDP-glucose => Amylose. UDP-glucose + Amylose <=> UDP + Amylose (R00292, EC 2.4.1.11). Catalysed by glycogen synthase: GYS2 (111929620); glycogenin: GYG1 (111933230), GYG2 (111945594).
Step 3: From the substrate of step 1: D-Glucose 1-phosphate => ADP-glucose. Reaction R00948. No gene is listed for this step.
Step 4: ADP-glucose => Amylose. Reaction R02421. No gene is listed for this step.
Step 5: Amylose <=> Starch (R02110, EC 2.4.1.18). Catalysed by 1,4-alpha-glucan branching enzyme: GBE1 (111943537).

Reaction sequence 2:
Step 1: Starch => D-Glucose 1-phosphate. Starch + Orthophosphate <=> Amylose + D-Glucose 1-phosphate (R02111, EC 2.4.1.1). Catalysed by glycogen phosphorylase: PYGL (111929648), PYGB (111926351); glycogen debranching enzyme: AGL (111932714).
Step 2: D-Glucose 1-phosphate <=> D-Glucose 6-phosphate (R08639, EC 5.4.2.2). Catalysed by phosphoglucomutase: PGM1 (111932973).

Further reactions:
  D-Glucose => D-Glucose 6-phosphate. ATP + D-Glucose <=> ADP + D-Glucose 6-phosphate (R00299, EC 2.7.1.1, 2.7.1.2). Catalysed by hexokinase: 111931491, HK1 (111931492), HK3 (111935460), 111938897; glucokinase: GCK (111938902).
  D-Glucose 6-phosphate => D-Glucose. D-Glucose 6-phosphate + H2O <=> D-Glucose + Orthophosphate (R00303, EC 3.1.3.9). Catalysed by glucose-6-phosphatase: G6PC2 (111932120), G6PC3 (111940090), G6PC1 (111940133).
  D-Glucose 6-phosphate <=> D-Fructose 6-phosphate (R00771, EC 5.3.1.9). Catalysed by glucose-6-phosphate isomerase: GPI (111934789).
  D-Glucose 1-phosphate => alpha-D-Glucose 1,6-bisphosphate. 3-Phospho-D-glyceroyl phosphate + D-Glucose 1-phosphate <=> 3-Phospho-D-glycerate + alpha-D-Glucose 1,6-bisphosphate (R01660, EC 2.7.1.106). Catalysed by glucose-1,6-bisphosphate synthase: PGM2L1 (111942459).
  Cellobiose => D-Glucose. Cellobiose + H2O <=> 2 D-Glucose (R00306, EC 3.2.1.21). Catalysed by beta-glucosidase: 111944486.
  Cellodextrin => Cellobiose + D-Glucose. Cellodextrin + (n-2) H2O <=> (n-2) D-Glucose + Cellobiose (R02887, EC 3.2.1.21). Catalysed by beta-glucosidase: 111944486.
  Starch => D-Glucose. Starch + H2O <=> D-Glucose + Starch (R01790, EC 3.2.1.3). Catalysed by maltase-glucoamylase: 111943230, 111933809, SI (111933810).
  Starch <=> Dextrin + Maltose (R02112, EC 3.2.1.1). Catalysed by alpha-amylase: 111932731, 111932635.
  Maltose => D-Glucose. Maltose + H2O <=> 2 D-Glucose (R00028, EC 3.2.1.20). Catalysed by alpha-glucosidase: 111923018; maltase-glucoamylase: 111943230, 111933809, SI; lysosomal alpha-glucosidase: GAA (111944974), 111936077; neutral alpha-glucosidase C: GANC (111930234).
  Dextrin => D-Glucose. Dextrin + H2O <=> D-Glucose + Dextrin (R01791, EC 3.2.1.3). Catalysed by maltase-glucoamylase: 111943230, 111933809, SI.
  Maltodextrin => Maltose. Maltodextrin + H2O <=> Maltose (R11262, EC 3.2.1.1). Catalysed by alpha-amylase: 111932731, 111932635.
  UDP-glucose => D-Glucose 1-phosphate. UDP-glucose + H2O <=> UMP + D-Glucose 1-phosphate (R00287, EC 3.6.1.9). Catalysed by ectonucleotide pyrophosphatase/phosphodiesterase family member 1/3: ENPP1 (111927693), ENPP3 (111927694).
  Sucrose => D-Glucose + D-Fructose. Sucrose + H2O <=> D-Fructose + D-Glucose (R00801, EC 3.2.1.20). Catalysed by alpha-glucosidase: 111923018; maltase-glucoamylase: 111943230, 111933809, SI; lysosomal alpha-glucosidase: GAA, 111936077; neutral alpha-glucosidase C: GANC.
  D-Fructose => D-Fructose 6-phosphate. ATP + D-Fructose <=> ADP + D-Fructose 6-phosphate (R00760, EC 2.7.1.1). Catalysed by hexokinase: 111931491, HK1, HK3, 111938897.
  beta-D-Glucoside => D-Glucose. beta-D-Glucoside + H2O <=> D-Glucose + ROH (R03527, EC 3.2.1.21). Catalysed by beta-glucosidase: 111944486.

Other genes on the map:
  PGM2 (111928110): phosphoglucomutase-2 [K15779; EC 5.4.2.2, 5.4.2.7]

This pathway is Starch and sucrose metabolism - Cyanistes caeruleus (blue tit).
KEGG pathway ccae00500
Class: Metabolism > Carbohydrate metabolism

Modules complete in this genome:
  Glycogen degradation, glycogen => glucose-6P (M00855)
  Glycogen biosynthesis, glucose-1P => glycogen/starch (M00854)
